# MIR17HG
Organism: Homo sapiens
Evidence: text mining, prediction, high-throughput screens or automatic expansion of pathway diagrams; not curated as such by hand
Identifier: Q75NE6
Protein name: Putative microRNA 17 host gene protein

Text-mined or predicted regulation:
MYC (Myc proto-oncogene protein) induces transcription of MIR17HG [ExTRI, GEREDB; PMID 19887617, 20639536]
EGR2 (E3 SUMO-protein ligase EGR2) induces transcription of MIR17HG [ExTRI; PMID 21897363]
KDM5B (Lysine-specific demethylase 5B) induces transcription of MIR17HG [ExTRI; PMID 21897363]
MBD2 (Methyl-CpG-binding domain protein 2) induces transcription of MIR17HG [ExTRI; PMID 21897363]
MYCN (N-myc proto-oncogene protein) induces transcription of MIR17HG [GEREDB; PMID 19351822]
SPI1 (Transcription factor PU.1) induces transcription of MIR17HG [ExTRI; PMID 21897363]
TP53 (Cellular tumor antigen p53) induces transcription of MIR17HG [ExTRI, GEREDB; PMID 19696742]
Transcription factors without a cited paper, each regulates transcription of MIR17HG: CEBPA, CTCF, EGR1, ETS1, FOS, FOXP1, HNF4A, MITF, STAT1, TFAP2C, VDR, ZNF263 [PAZAR, DoRothEA confidence D]; DEAF1, KLF1, PCGF2, SOX9, STAT2, TCF7, TFDP1, ZNF197, ZNF639 [ReMap, DoRothEA confidence D]